Organism: Punica granatum
Source: MapMan bin assignment (PLAZA 5.0)

Genes assigned to this bin (1):
- PGR102G1525

MapMan bin: Protein biosynthesis > organelle machinery > mitochondrial ribosome > small ribosomal subunit proteome > component mtRPS15
Identifier: 17.7.1.2.13
Parent bin: Protein biosynthesis > organelle machinery > mitochondrial ribosome > small ribosomal subunit proteome
